Phosphatidylethanolamine biosynthesis in Accipiter nisus

Class: Phospholipid metabolism. Proteins placed by automatic annotation (unreviewed entries).

Sub-pathway: phosphatidylethanolamine from CDP-diacylglycerol
Step 2 of 2: phosphatidylserine decarboxylase (EC 4.1.1.65). Genes: PISD (A0A8B9N4N7)
  a 1,2-diacyl-sn-glycero-3-phospho-L-serine + H(+) = a 1,2-diacyl-sn-glycero-3-phosphoethanolamine + CO2 [RHEA:20828]

Not placed at a step:
Member: protein acetyllysine N-acetyltransferase (EC 2.3.1.286). Genes: ENSANIG00000017339.1 (A0A8B9S260)
  N(6)-acetyl-L-lysyl-[protein] + NAD(+) + H2O = 2''-O-acetyl-ADP-D-ribose + nicotinamide + L-lysyl-[protein] [RHEA:43636]
  N(6)-decanoyl-L-lysyl-[protein] + NAD(+) + H2O = 2''-O-decanoyl-ADP-D-ribose + nicotinamide + L-lysyl-[protein] [RHEA:70631]
  N(6)-glutaryl-L-lysyl-[protein] + NAD(+) + H2O = 2''-O-glutaryl-ADP-D-ribose + nicotinamide + L-lysyl-[protein] [RHEA:47664]
  N(6)-succinyl-L-lysyl-[protein] + NAD(+) + H2O = 2''-O-succinyl-ADP-D-ribose + nicotinamide + L-lysyl-[protein] [RHEA:47668]
  N(6)-propanoyl-L-lysyl-[protein] + NAD(+) + H2O = 3''-O-propanoyl-ADP-D-ribose + nicotinamide + L-lysyl-[protein] [RHEA:23500]
Member: protein acetyllysine N-acetyltransferase (EC 2.3.1.286). Genes: ENSANIG00000017339.1 (A0A8B9NRM9)
  N(6)-glutaryl-L-lysyl-[protein] + NAD(+) + H2O = 2''-O-glutaryl-ADP-D-ribose + nicotinamide + L-lysyl-[protein] [RHEA:47664]
  N(6)-propanoyl-L-lysyl-[protein] + NAD(+) + H2O = 3''-O-propanoyl-ADP-D-ribose + nicotinamide + L-lysyl-[protein] [RHEA:23500]
  N(6)-acetyl-L-lysyl-[protein] + NAD(+) + H2O = 2''-O-acetyl-ADP-D-ribose + nicotinamide + L-lysyl-[protein] [RHEA:43636]
  N(6)-decanoyl-L-lysyl-[protein] + NAD(+) + H2O = 2''-O-decanoyl-ADP-D-ribose + nicotinamide + L-lysyl-[protein] [RHEA:70631]
  N(6)-succinyl-L-lysyl-[protein] + NAD(+) + H2O = 2''-O-succinyl-ADP-D-ribose + nicotinamide + L-lysyl-[protein] [RHEA:47668]
